Organism: Companilactobacillus allii. Proteins placed by automatic annotation (unreviewed entries).

Member: D-alanine--D-alanine ligase (EC 6.3.2.4). Genes: ddl (BTM29_01700, A0A1P8Q0E2)
  2 D-alanine + ATP = D-alanyl-D-alanine + ADP + phosphate + H(+) [RHEA:11224]
Member: UDP-N-acetylmuramate dehydrogenase (EC 1.3.1.98). Genes: murB (BTM29_07290, A0A1P8Q3F4)
  UDP-N-acetyl-alpha-D-muramate + NADP(+) = UDP-N-acetyl-3-O-(1-carboxyvinyl)-alpha-D-glucosamine + NADPH + H(+) [RHEA:12248]
Member: glutamate racemase (EC 5.1.1.3). Genes: murI (BTM29_00105, A0A1P8PZQ4)
  L-glutamate = D-glutamate [RHEA:12813]
Member: UDP-N-acetylmuramoyl-L-alanine--D-glutamate ligase (EC 6.3.2.9). Genes: murD (BTM29_11050, A0A1P8Q5C3)
  UDP-N-acetyl-alpha-D-muramoyl-L-alanine + D-glutamate + ATP = UDP-N-acetyl-alpha-D-muramoyl-L-alanyl-D-glutamate + ADP + phosphate + H(+) [RHEA:16429]
Member: UDP-N-acetylglucosamine 1-carboxyvinyltransferase (EC 2.5.1.7). Genes: murA (BTM29_01035, A0A1P8Q024), murA (BTM29_11200, A0A1P8Q5E8)
  phosphoenolpyruvate + UDP-N-acetyl-alpha-D-glucosamine = UDP-N-acetyl-3-O-(1-carboxyvinyl)-alpha-D-glucosamine + phosphate [RHEA:18681]
Member: phospho-N-acetylmuramoyl-pentapeptide-transferase (EC 2.7.8.13). Genes: mraY (BTM29_11055, A0A1P8Q5C5)
  UDP-N-acetyl-alpha-D-muramoyl-L-alanyl-gamma-D-glutamyl-L-lysyl-D-alanyl-D-alanine + di-trans,octa-cis-undecaprenyl phosphate = Mur2Ac(oyl-L-Ala-gamma-D-Glu-L-Lys-D-Ala-D-Ala)-di-trans,octa-cis-undecaprenyl diphosphate + UMP [RHEA:21920]
Member: undecaprenyldiphospho-muramoylpentapeptide beta-N-acetylglucosaminyltransferase (EC 2.4.1.227). Genes: murG (BTM29_11045, A0A1P8Q5D6)
  Mur2Ac(oyl-L-Ala-gamma-D-Glu-L-Lys-D-Ala-D-Ala)-di-trans,octa-cis-undecaprenyl diphosphate + UDP-N-acetyl-alpha-D-glucosamine = beta-D-GlcNAc-(1->4)-Mur2Ac(oyl-L-Ala-gamma-D-Glu-L-Lys-D-Ala-D-Ala)-di-trans,octa-cis-undecaprenyl diphosphate + UDP + H(+) [RHEA:23192]
Member: UDP-N-acetylmuramate--L-alanine ligase (EC 6.3.2.8). Genes: murC (BTM29_08180, A0A1P8Q3V1)
  UDP-N-acetyl-alpha-D-muramate + L-alanine + ATP = UDP-N-acetyl-alpha-D-muramoyl-L-alanine + ADP + phosphate + H(+) [RHEA:23372]
Member: UDP-N-acetylmuramoyl-tripeptide--D-alanyl-D-alanine ligase (EC 6.3.2.10). Genes: murF (BTM29_01015, A0A1P8Q077)
  D-alanyl-D-alanine + UDP-N-acetyl-alpha-D-muramoyl-L-alanyl-gamma-D-glutamyl-meso-2,6-diaminopimelate + ATP = UDP-N-acetyl-alpha-D-muramoyl-L-alanyl-gamma-D-glutamyl-meso-2,6-diaminopimeloyl-D-alanyl-D-alanine + ADP + phosphate + H(+) [RHEA:28374]
  UDP-N-acetyl-alpha-D-muramoyl-L-alanyl-gamma-D-glutamyl-L-lysine + D-alanyl-D-alanine + ATP = UDP-N-acetyl-alpha-D-muramoyl-L-alanyl-gamma-D-glutamyl-L-lysyl-D-alanyl-D-alanine + ADP + phosphate + H(+) [RHEA:16085]
Member: lipid II isoglutaminyl synthase (glutamine-hydrolyzing) (EC 6.3.5.13); glutaminase (EC 3.5.1.2). Genes: gatD (BTM29_02685, A0A1P8Q0Z4)
  beta-D-GlcNAc-(1->4)-Mur2Ac(oyl-L-Ala-gamma-D-Glu-L-Lys-D-Ala-D-Ala)-di-trans,octa-cis-undecaprenyl diphosphate + L-glutamine + ATP + H2O = beta-D-GlcNAc-(1->4)-Mur2Ac(oyl-L-Ala-D-isoglutaminyl-L-Lys-D-Ala-D-Ala)-di-trans,octa-cis-undecaprenyl diphosphate + L-glutamate + ADP + phosphate + H(+) [RHEA:57928]
  L-glutamine + H2O = L-glutamate + NH4(+) [RHEA:15889]
Member: lipid II isoglutaminyl synthase (glutamine-hydrolyzing) (EC 6.3.5.13). Genes: murT (BTM29_11275, A0A1P8Q5I5)
  beta-D-GlcNAc-(1->4)-Mur2Ac(oyl-L-Ala-gamma-D-Glu-L-Lys-D-Ala-D-Ala)-di-trans,octa-cis-undecaprenyl diphosphate + L-glutamine + ATP + H2O = beta-D-GlcNAc-(1->4)-Mur2Ac(oyl-L-Ala-D-isoglutaminyl-L-Lys-D-Ala-D-Ala)-di-trans,octa-cis-undecaprenyl diphosphate + L-glutamate + ADP + phosphate + H(+) [RHEA:57928]
  beta-D-GlcNAc-(1->4)-Mur2Ac(oyl-L-Ala-gamma-D-O-P-Glu-L-Lys-D-Ala-D-Ala)-di-trans,octa-cis-undecaprenyl diphosphate + NH4(+) = beta-D-GlcNAc-(1->4)-Mur2Ac(oyl-L-Ala-D-isoglutaminyl-L-Lys-D-Ala-D-Ala)-di-trans,octa-cis-undecaprenyl diphosphate + phosphate + H(+) [RHEA:57932]
  beta-D-GlcNAc-(1->4)-Mur2Ac(oyl-L-Ala-gamma-D-Glu-L-Lys-D-Ala-D-Ala)-di-trans,octa-cis-undecaprenyl diphosphate + ATP = beta-D-GlcNAc-(1->4)-Mur2Ac(oyl-L-Ala-gamma-D-O-P-Glu-L-Lys-D-Ala-D-Ala)-di-trans,octa-cis-undecaprenyl diphosphate + ADP [RHEA:59488]
Other members. Genes: murE (BTM29_02585, A0A1P8Q108), BTM29_12145 (A0A1P8Q5X4)

Pathway: peptidoglycan biosynthesis (cell wall biogenesis) in Companilactobacillus allii.
